CDP-diacylglycerol biosynthesis I

Organism: Shewanella oneidensis MR-1
Source: SONE211586Cyc 22.5 (computationally predicted pathway/genome database)

Reaction steps:
1. glycerone phosphate + NAD(P)H + H+ => sn-glycerol 3-phosphate + NAD(P)+ (EC 1.1.1.94; GLYC3PDEHYDROGBIOSYN-RXN)
   enzyme: glycerol-3-phosphate dehydrogenase (NADP+) GpsA, encoded by gpsA (SO_0053); located in cytosol
2. an acyl-CoA + sn-glycerol 3-phosphate => a 2-lysophosphatidate + coenzyme A (EC 2.3.1.15; RXN-1381)
   enzyme: glycerol-3-phosphate O-acyltransferase PlsB, encoded by plsB (SO_4602); located in inner membrane
3. an acyl-CoA + a 2-lysophosphatidate => a phosphatidate + coenzyme A (EC 2.3.1.51; RXN-1623)
   enzyme: 1-acyl-sn-glycerol-3-phosphate acyltransferase PlsC, encoded by plsC (SO_0567); located in inner membrane
4. CTP + a phosphatidate + H+ => a CDP-diacylglycerol + diphosphate (EC 2.7.7.41; CDPDIGLYSYN-RXN)
   enzyme: phosphatidate cytidylyltransferase CdsA, encoded by cdsA (SO_1634); located in inner membrane

Genes (4): gpsA, plsB, plsC, cdsA

Identifier: PWY-5667
Synonyms: CDP-diacylglycerol biosynthesis
Pathway class: CDP-diacylglycerol Biosynthesis
Part of: phosphatidylglycerol biosynthesis II (non-plastidic)
Linked pathways: glycerone phosphate -> glycolysis I (from glucose 6-phosphate)
Evidence: computational
